A KEGG organism pathway
Organism: Saimiri boliviensis boliviensis (Bolivian squirrel monkey) (Eukaryotes > Animals > Mammals > Primates)
Genes are placed on KEGG's reference pathway by orthology. The organism may not use every step.

## Genes
PIKFYVE (101028683): 1-phosphatidylinositol 3-phosphate 5-kinase isoform X2 [K00921; EC 2.7.1.150]
LIPA (101032685): lysosomal acid lipase/cholesteryl ester hydrolase [K01052; EC 3.1.1.13]
PPT1 (101038156): palmitoyl-protein thioesterase [K01074; EC 3.1.2.22]
PPT2 (101043430): palmitoyl-protein thioesterase [K01074; EC 3.1.2.22]
NAGPA (101046520): N-acetylglucosamine-1-phosphodiester alpha-N-acetylglucosaminidase [K01125; EC 3.1.4.45]
GALNS (101046061): N-acetylgalactosamine-6-sulfatase [K01132; EC 3.1.6.4]
ARSA (101046535): arylsulfatase A [K01134; EC 3.1.6.8]
ARSB (101045515): arylsulfatase B [K01135; EC 3.1.6.12]
IDS (101027610): iduronate 2-sulfatase [K01136; EC 3.1.6.13]
GNS (101053939): N-acetylglucosamine-6-sulfatase [K01137; EC 3.1.6.14]
DNASE2 (101044247): deoxyribonuclease II [K01158; EC 3.1.22.1]
DNASE2B (101046560): deoxyribonuclease II [K01158; EC 3.1.22.1]
NEU1 (101049772): sialidase-1 [K01186; EC 3.2.1.18]
GLA (101027815): alpha-galactosidase [K01189; EC 3.2.1.22]
MANBA (101034528): beta-mannosidase [K01192; EC 3.2.1.25]
GUSB (101051207): beta-glucuronidase [K01195; EC 3.2.1.31]
101036461: hyaluronidase-4-like [K01197; EC 3.2.1.35]
HYAL2 (101037627): hyaluronidase-2 [K01197; EC 3.2.1.35]
HYAL1 (101039509): hyaluronidase-1 isoform X2 [K01197; EC 3.2.1.35]
HYAL3 (101040064): hyaluronidase-3 isoform X1 [K01197; EC 3.2.1.35]
SPAM1 (101053467): hyaluronidase PH-20 [K01197; EC 3.2.1.35]
HYAL4 (101053778): hyaluronidase-4 [K01197; EC 3.2.1.35]
GBA (101041276): glucosylceramidase [K01201; EC 3.2.1.45]
GALC (101046485): galactosylceramidase [K01202; EC 3.2.1.46]
NAGA (101052589): alpha-N-acetylgalactosaminidase [K01204; EC 3.2.1.49]
NAGLU (101048727): alpha-N-acetylglucosaminidase [K01205; EC 3.2.1.50]
FUCA1 (101032767): tissue alpha-L-fucosidase [K01206; EC 3.2.1.51]
FUCA2 (101044710): plasma alpha-L-fucosidase isoform X1 [K01206; EC 3.2.1.51]
IDUA (101048244): L-iduronidase [K01217; EC 3.2.1.76]
CTSC (101042299): dipeptidyl peptidase 1 isoform X1 [K01275; EC 3.4.14.1]
TPP1 (101030033): tripeptidyl-peptidase 1 [K01279; EC 3.4.14.9]
CTSG (101051891): cathepsin G [K01319; EC 3.4.21.20]
CTSB (101047879): cathepsin B [K01363; EC 3.4.22.1]
CTSL (101030077): cathepsin L1 [K01365; EC 3.4.22.15]
101051131: LOW QUALITY PROTEIN: putative cathepsin L-like protein 6 [K01365; EC 3.4.22.15]
CTSH (101038067): pro-cathepsin H [K01366; EC 3.4.22.16]
CTSS (101044698): cathepsin S isoform X1 [K01368; EC 3.4.22.27]
LGMN (101041065): legumain [K01369; EC 3.4.22.34]
CTSK (101045222): cathepsin K [K01371; EC 3.4.22.38]
CTSF (101029299): cathepsin F isoform X1 [K01373; EC 3.4.22.41]
CTSO (101030205): cathepsin O [K01374; EC 3.4.22.42]
CTSV (101031643): cathepsin L2 [K01375; EC 3.4.22.43]
CTSD (101033575): cathepsin D [K01379; EC 3.4.23.5]
CTSE (101046996): cathepsin E [K01382; EC 3.4.23.34]
AGA (101047494): N4-(beta-N-acetylglucosaminyl)-L-asparaginase [K01444; EC 3.5.1.26]
SGSH (101040481): N-sulfoglucosamine sulfohydrolase [K01565; EC 3.10.1.1]
ATP6V1H (101047328): V-type proton ATPase subunit H isoform X1 [K02144]
ATP6V1A (101041261): V-type proton ATPase catalytic subunit A [K02145; EC 7.1.2.2]
ATP6V0D1 (101028542): V-type proton ATPase subunit d 1 [K02146]
ATP6V0D2 (101053174): V-type proton ATPase subunit d 2 [K02146]
ATP6V1B1 (101043270): V-type proton ATPase subunit B, kidney isoform [K02147]
ATP6V1B2 (101051309): V-type proton ATPase subunit B, brain isoform [K02147]
ATP6V1C1 (101042857): V-type proton ATPase subunit C 1 [K02148]
ATP6V1C2 (101046103): V-type proton ATPase subunit C 2 isoform X1 [K02148]
ATP6V1D (101033128): V-type proton ATPase subunit D [K02149]
ATP6V1E1 (101050200): V-type proton ATPase subunit E 1 [K02150]
ATP6V1E2 (101052229): V-type proton ATPase subunit E 2 [K02150]
ATP6V1F (101044983): V-type proton ATPase subunit F [K02151]
ATP6V1G2 (101032939): V-type proton ATPase subunit G 2 [K02152]
ATP6V1G3 (101035408): LOW QUALITY PROTEIN: V-type proton ATPase subunit G 3 [K02152]
ATP6V1G1 (101048930): V-type proton ATPase subunit G 1 [K02152]
ATP6V0E2 (101029359): V-type proton ATPase subunit e 2 [K02153]
ATP6V0E1 (101042407): V-type proton ATPase subunit e 1 [K02153]
ATP6V0A2 (101037096): LOW QUALITY PROTEIN: V-type proton ATPase 116 kDa subunit a isoform 2 [K02154]
ATP6V0A4 (101045262): V-type proton ATPase 116 kDa subunit a isoform 4 isoform X1 [K02154]
ATP6V0A1 (101049040): V-type proton ATPase 116 kDa subunit a isoform 1 [K02154]
TCIRG1 (101053813): V-type proton ATPase 116 kDa subunit a isoform 3 isoform X1 [K02154]
101030201: V-type H+-transporting ATPase 16kDa proteolipid subunit [K02155]
101047790: V-type H+-transporting ATPase 16kDa proteolipid subunit [K02155]
ATP6V0C (101053104): V-type proton ATPase 16 kDa proteolipid subunit [K02155]
ATP6V0B (101039958): V-type proton ATPase 21 kDa proteolipid subunit [K03661]
ATP6AP1 (101041102): V-type proton ATPase subunit S1 [K03662]
LAMTOR3 (101037912): ragulator complex protein LAMTOR3 isoform X1 [K04370]
101036111: LOW QUALITY PROTEIN: uncharacterized protein LOC101036111 [K04644]
CLTA (101044263): clathrin light chain A isoform X4 [K04644]
101048519: clathrin light chain A-like [K04644]
CLTB (101032662): clathrin light chain B [K04645]
CLTC (101039277): clathrin heavy chain 1 isoform X2 [K04646]
CLTCL1 (101054474): clathrin heavy chain 2 isoform X1 [K04646]
MCOLN1 (101031418): mucolipin-1 isoform X1 [K04992]
MCOLN2 (101044222): mucolipin-2 isoform X2 [K04993]
MCOLN3 (101043691): mucolipin-3 isoform X1 [K04994]
CLCN7 (101044841): H(+)/Cl(-) exchange transporter 7 [K05016]
TLR3 (101049918): toll-like receptor 3 [K05401]
TLR7 (101035195): toll-like receptor 7 [K05404]
ABCA2 (101028259): ATP-binding cassette, subfamily A (ABC1), member 2 [K05642]
ABCA5 (101030538): ATP-binding cassette, subfamily A (ABC1), member 5 [K05648]
ABCB9 (101036222): ATP-binding cassette, subfamily B (MDR/TAP), member 9 [K05656]
PLA2G15 (101039409): lysophospholipase III [K06129; EC 3.1.1.5]
CD63 (101051238): CD63 antigen [K06497]
CD68 (101041542): macrosialin [K06501]
LAMP1 (101043758): LOW QUALITY PROTEIN: lysosome-associated membrane glycoprotein 1 [K06528]
LAMP2 (101054187): lysosome-associated membrane glycoprotein 2 isoform X1 [K06528]
CD164 (101043576): sialomucin core protein 24 [K06546]
LAMP3 (101039566): lysosome-associated membrane glycoprotein 3 isoform X1 [K06562]
IGF2R (101041450): cation-independent mannose-6-phosphate receptor [K06564]
MTOR (101047083): serine/threonine-protein kinase mTOR [K07203; EC 2.7.11.1]
RPTOR (101039601): regulatory-associated protein of mTOR [K07204]
RAB7A (101041825): ras-related protein Rab-7a [K07897; EC 3.6.5.2]
ARL8B (101028057): ADP-ribosylation factor-like protein 8 [K07955]
ARL8A (101028766): ADP-ribosylation factor-like protein 8 [K07955]
SLC2A6 (101047762): MFS transporter, SP family, solute carrier family 2 (facilitated glucose transporter), member 6 [K08144]
GNPTAB (101034734): UDP-N-acetylglucosamine-lysosomal-enzyme [K08239; EC 2.7.8.17]
MLST8 (101028510): target of rapamycin complex subunit LST8 isoform X1 [K08266]
BLOC1S4 (101035886): biogenesis of lysosome-related organelles complex 1 subunit 4 [K08366]
STX17 (101032154): syntaxin 17 [K08491]
SNAP29 (101043847): synaptosomal-associated protein 29 [K08509]
VAMP8 (101030599): vesicle-associated membrane protein 8 [K08512]
VAMP7 (101038898): vesicle-associated membrane protein 7 [K08515]
101040426: napsin-A isoform X2 [K08565; EC 3.4.23.-]
101040746: LOW QUALITY PROTEIN: napsin-A-like [K08565; EC 3.4.23.-]
CTSZ (101044087): cathepsin Z [K08568; EC 3.4.18.1]
CTSW (101043999): cathepsin W isoform X4 [K08569; EC 3.4.22.-]
TFE3 (101030478): transcription factor E3 isoform X1 [K09105]
MITF (101044788): microphthalmia-associated transcription factor isoform X2 [K09455]
GNPTG (101043864): N-acetylglucosamine-1-phosphate transferase, gamma subunit [K10087]
M6PR (101032728): cation-dependent mannose-6-phosphate receptor [K10089]
101052925: toll-like receptor 9 isoform X3 [K10161]
TLR8 (101035511): toll-like receptor 8 [K10170]
HGSNAT (101052325): heparan-alpha-glucosaminide N-acetyltransferase [K10532; EC 2.3.1.78]
TELO2 (101045476): telomere length regulation protein TEL2 homolog isoform X4 [K11137]
AP2A2 (101032070): AP-2 complex subunit alpha-2 [K11824]
AP2A1 (101044143): AP-2 complex subunit alpha-1 isoform X1 [K11824]
AP2B1 (101050435): AP-2 complex subunit beta isoform X1 [K11825]
AP2M1 (101045037): AP-2 complex subunit mu [K11826]
AP2S1 (101032271): AP-2 complex subunit sigma [K11827]
SLC17A5 (101050532): MFS transporter, ACS family, solute carrier family 17 (sodium-dependent inorganic phosphate cotransporter), member 5 [K12301]
ENTPD4 (101049938): ectonucleoside triphosphate diphosphohydrolase 4 isoform X2 [K12305; EC 3.6.1.6]
MFSD8 (101031158): MFS transporter, DHA1 family, ceroid-lipofuscinosis neuronal protein 7 [K12307]
GLB1 (101040891): beta-galactosidase [K12309; EC 3.2.1.23]
CTBS (101045417): di-N-acetylchitobiase [K12310; EC 3.2.1.-]
MAN2B1 (101050078): lysosomal alpha-mannosidase [K12311; EC 3.2.1.24]
GAA (101042074): lysosomal alpha-glucosidase [K12316; EC 3.2.1.20]
SLC11A1 (101033035): natural resistance-associated macrophage protein 1 [K12347]
ASAH1 (101044863): acid ceramidase [K12348; EC 3.5.1.23]
SMPD1 (101027471): sphingomyelin phosphodiesterase [K12350; EC 3.1.4.12]
CLN6 (101033161): ceroid-lipofuscinosis neuronal protein 6 [K12359]
CLN8 (101036493): ceroid-lipofuscinosis neuronal protein 8 [K12360]
HEXB (101036576): beta-hexosaminidase subunit beta [K12373; EC 3.2.1.52]
HEXA (101052790): beta-hexosaminidase subunit alpha [K12373; EC 3.2.1.52]
ARSG (101032857): arylsulfatase G [K12381; EC 3.1.6.-]
PSAP (101036085): prosaposin isoform X3 [K12382]
PSAPL1 (104652441): proactivator polypeptide-like 1 [K12382]
GM2A (101051100): ganglioside GM2 activator [K12383]
SCARB2 (101033493): lysosome membrane protein 2 [K12384]
NPC1 (101045757): Niemann-Pick C1 protein [K12385]
CTNS (101035490): cystinosin isoform X3 [K12386]
LAPTM5 (101027697): lysosomal-associated transmembrane protein [K12387]
LAPTM4A (101030135): lysosomal-associated transmembrane protein [K12387]
101033416: lysosomal-associated transmembrane protein [K12387]
LAPTM4B (101053086): lysosomal-associated transmembrane protein [K12387]
SORT1 (101029164): sortilin [K12388]
CLN3 (101042588): battenin [K12389]
CLN5 (101037602): ceroid-lipofuscinosis neuronal protein 5 [K12390]
AP1G1 (101029636): AP-1 complex subunit gamma-1 [K12391]
AP1G2 (101030393): AP-1 complex subunit gamma-1 [K12391]
AP1B1 (101050490): AP-1 complex subunit beta-1 [K12392]
AP1M1 (101053409): AP-1 complex subunit mu [K12393]
101027487: AP-1 complex subunit sigma 1/2 [K12394]
AP1S1 (101045707): AP-1 complex subunit sigma 1/2 [K12394]
AP1S2 (101047405): AP-1 complex subunit sigma 1/2 [K12394]
AP1S3 (101039675): AP-1 complex subunit sigma-3 [K12395]
AP3D1 (101054274): AP-3 complex subunit delta [K12396]
AP3B2 (101031526): AP-3 complex subunit beta [K12397]
AP3B1 (101052177): AP-3 complex subunit beta [K12397]
AP3M1 (101042537): AP-3 complex subunit mu [K12398]
AP3M2 (101047231): AP-3 complex subunit mu [K12398]
AP3S2 (101037531): AP-3 complex subunit sigma [K12399]
AP3S1 (101042208): AP-3 complex subunit sigma [K12399]
AP4E1 (101051714): AP-4 complex subunit epsilon-1 [K12400]
AP4B1 (101030970): AP-4 complex subunit beta-1 [K12401]
AP4M1 (101032430): AP-4 complex subunit mu-1 [K12402]
AP4S1 (101033555): AP-4 complex subunit sigma-1 [K12403]
GGA1 (101027455): ADP-ribosylation factor-binding protein GGA [K12404]
GGA3 (101039931): ADP-ribosylation factor-binding protein GGA [K12404]
GGA2 (101045168): ADP-ribosylation factor-binding protein GGA [K12404]
CTSA (101033824): lysosomal protective protein [K13289; EC 3.4.16.5]
NPC2 (101039235): Niemann-Pick C2 protein [K13443]
SUMF1 (101029874): formylglycine-generating enzyme [K13444; EC 1.8.3.7]
TPCN2 (101043722): two pore calcium channel protein 2 [K14077]
SLC36A4 (101040966): solute carrier family 36 (proton-coupled amino acid transporter) [K14209]
SLC36A2 (101046133): solute carrier family 36 (proton-coupled amino acid transporter) [K14209]
SLC36A1 (101047388): solute carrier family 36 (proton-coupled amino acid transporter) [K14209]
SLC36A3 (101050782): solute carrier family 36 (proton-coupled amino acid transporter) [K14209]
ACP5 (101030502): tartrate-resistant acid phosphatase type 5 [K14379; EC 3.1.3.2]
ACP2 (101053771): lysosomal acid phosphatase [K14410; EC 3.1.3.2]
SLC15A3 (101029608): solute carrier family 15 (peptide/histidine transporter), member 3/4 [K14638]
SLC15A4 (101032992): solute carrier family 15 (peptide/histidine transporter), member 3/4 [K14638]
SLC38A9 (101032393): solute carrier family 38 (sodium-coupled neutral amino acid transporter), member 9 [K14995]
SLC29A3 (101037810): solute carrier family 29 (equilibrative nucleoside transporter), member 1/2/3 [K15014]
SLC29A1 (101042847): solute carrier family 29 (equilibrative nucleoside transporter), member 1/2/3 [K15014]
SLC29A2 (101053901): solute carrier family 29 (equilibrative nucleoside transporter), member 1/2/3 [K15014]
TFEB (101046155): transcription factor EB [K15590]
AKT1S1 (101035426): proline-rich AKT1 substrate 1 isoform X2 [K16184]
RRAGA (101040672): Ras-related GTP-binding protein A/B [K16185]
101047258: Ras-related GTP-binding protein A/B [K16185]
RRAGB (101052344): Ras-related GTP-binding protein A/B [K16185]
RRAGC (101045818): Ras-related GTP-binding protein C/D [K16186]
RRAGD (101049333): Ras-related GTP-binding protein C/D [K16186]
LAMTOR5 (101039612): ragulator complex protein LAMTOR5 [K16344]
BLOC1S2 (101043698): biogenesis of lysosome-related organelles complex 1 subunit 2 isoform X1 [K16750]
TPCN1 (101040801): two pore calcium channel protein 1 [K16896]
VPS26B (101038430): vacuolar protein sorting-associated protein 26B [K18466]
VPS26A (101049781): vacuolar protein sorting-associated protein 26A [K18466]
101053018: vacuolar protein sorting-associated protein 29 isoform X2 [K18467]
VPS35 (101043801): vacuolar protein sorting-associated protein 35 [K18468]
AP5B1 (101042214): AP-5 complex subunit beta-1 [K19022]
AP5S1 (101035856): AP-5 complex subunit sigma-1 [K19024]
AP5Z1 (101034342): AP-5 complex subunit zeta-1 [K19025]
SPG11 (101046203): spatacsin [K19026]
ZFYVE26 (101048924): zinc finger FYVE domain-containing protein 26 [K19027]
LITAF (101051813): lipopolysaccharide-induced tumor necrosis factor-alpha factor [K19363]
VPS13A (101041896): vacuolar protein sorting-associated protein 13A/C [K19525]
VPS13C (101047580): vacuolar protein sorting-associated protein 13A/C [K19525]
SNAPIN (101045552): SNARE-associated protein Snapin [K20002]
OSBPL1A (101043723): oxysterol-binding protein-related protein 1/2 [K20174]
OSBPL2 (101047905): oxysterol-binding protein-related protein 1/2 [K20174]
VPS11 (101054133): vacuolar protein sorting-associated protein 11 [K20179]
VPS16 (101052313): vacuolar protein sorting-associated protein 16 [K20180]
VPS18 (101044756): vacuolar protein sorting-associated protein 18 [K20181]
VPS33A (101043564): vacuolar protein sorting-associated protein 33A [K20182]
VPS39 (101034217): Vam6/Vps39-like protein vacuolar protein sorting-associated protein 39 [K20183]
VPS41 (101043559): vacuolar protein sorting-associated protein 41 [K20184]
BLOC1S1 (101052297): biogenesis of lysosome-related organelles complex 1 subunit 1 [K20185]
BLOC1S5 (101035455): biogenesis of lysosome-related organelles complex 1 subunit 5 [K20187]
BLOC1S6 (101040129): biogenesis of lysosome-related organelles complex 1 subunit 6 [K20188]
DTNBP1 (101048203): dysbindin [K20189]
LAMTOR1 (101053169): ragulator complex protein LAMTOR1 [K20397]
LAMTOR2 (101053372): ragulator complex protein LAMTOR2 [K20398]
LAMTOR4 (101034028): ragulator complex protein LAMTOR4 [K20399]
DEPTOR (101049394): DEP domain-containing mTOR-interacting protein [K20402]
TTI1 (101027906): TELO2-interacting protein 1 homolog [K20403]
OSBP (101050998): oxysterol-binding protein 1 [K20456]
OSBPL7 (101030537): oxysterol-binding protein-related protein 3/6/7 [K20463]
OSBPL3 (101043024): oxysterol-binding protein-related protein 3/6/7 [K20463]
OSBPL6 (101053677): oxysterol-binding protein-related protein 3/6/7 [K20463]
OSBPL5 (101041097): oxysterol-binding protein-related protein 5 [K20464]
KXD1 (101038932): KxDL motif-containing protein 1 [K20818]
LOH12CR1 (101029379): BLOC-1 related complex subunit 5 [K20819]
101032200: BLOC-1 related complex subunit 6 [K20820]
101045309: BLOC-1 related complex subunit 7 [K20821]
MEF2BNB (101043842): BLOC-1 related complex subunit 8 [K20822]
SLC11A2 (101034061): natural resistance-associated macrophage protein 2 [K21398]
FIG4 (101045189): phosphatidylinositol 3,5-bisphosphate 5-phosphatase [K22913; EC 3.1.3.-]
PLEKHM1 (101046504): pleckstrin homology domain-containing family M member 1 [K23282]
OSTM1 (101032980): osteopetrosis-associated transmembrane protein 1 [K23863]
DMXL1 (101038062): rabconnectin-3a [K24155]
DMXL2 (101050551): rabconnectin-3a [K24155]
101045257: protein rogdi [K24628]
WDR7 (101051904): rabconnectin-3b [K24738]
TMEM175 (101047604): TMEM175 potassium channel family protein [K24915]
NCOA7 (101050672): nuclear receptor coactivator 7 [K25442]
TMEM251 (101039121): lysosomal enzyme trafficking factor [K26747]
GPR155 (101035097): lysosomal cholesterol signaling protein [K28455]

This pathway is Lysosome - Saimiri boliviensis boliviensis (Bolivian squirrel monkey).
KEGG pathway sbq04142
Class: Cellular Processes > Transport and catabolism
